7-cyano-7-deazaguanine biosynthesis in Alistipes communis

Class: Purine metabolism. Proteins placed by automatic annotation (unreviewed entries).

Member: 6-carboxytetrahydropterin synthase (EC 4.1.2.50). Genes: A5CBH24_11000 (A0A4Y1WSJ1)
  7,8-dihydroneopterin 3'-triphosphate + H2O = 6-carboxy-5,6,7,8-tetrahydropterin + triphosphate + acetaldehyde + 2 H(+) [RHEA:27966]
Member: 7-carboxy-7-deazaguanine synthase (EC 4.3.99.3). Genes: queE (A5CBH24_02290, A0A4Y1WRZ8)
  6-carboxy-5,6,7,8-tetrahydropterin + H(+) = 7-carboxy-7-carbaguanine + NH4(+) [RHEA:27974]
